Valine, leucine and isoleucine biosynthesis - Helcobacillus massiliensis
KEGG pathway hmm00290
Organism: Helcobacillus massiliensis (Prokaryotes > Bacteria > Actinomycetota > Helcobacillus)
Derived from the reference map by orthology, which does not show that the pathway is active here.
Only part of this genome's gene assignments is listed here.
Class: Metabolism > Amino acid metabolism

[Valine/isoleucine biosynthesis, pyruvate => valine / 2-oxobutanoate => isoleucine (module M00019, complete in this genome)]
Step 1: Pyruvate => (S)-2-Acetolactate. (S)-2-Acetolactate + CO2 <=> 2 Pyruvate (R00226, EC 2.2.1.6). Catalysed by acetolactate synthase I/II/III large subunit: R3I40_03440; acetolactate synthase I/III small subunit: ilvN (R3I40_03445).
Step 2: (S)-2-Acetolactate <=> 3-Hydroxy-3-methyl-2-oxobutanoic acid (R05071, EC 1.1.1.86). Catalysed by ketol-acid reductoisomerase: ilvC (R3I40_03450).
Step 3: 3-Hydroxy-3-methyl-2-oxobutanoic acid <=> (R)-2,3-Dihydroxy-3-methylbutanoate. (R)-2,3-Dihydroxy-3-methylbutanoate + NADP+ <=> 3-Hydroxy-3-methyl-2-oxobutanoic acid + NADPH + H+ (R04440, EC 1.1.1.86). Catalysed by ketol-acid reductoisomerase: ilvC.
  Alternative to steps 2-3: (S)-2-Acetolactate => (R)-2,3-Dihydroxy-3-methylbutanoate. (R)-2,3-Dihydroxy-3-methylbutanoate + NADP+ <=> (S)-2-Acetolactate + NADPH + H+ (R04439, EC 1.1.1.86). Catalysed by ketol-acid reductoisomerase: ilvC.
Step 4: (R)-2,3-Dihydroxy-3-methylbutanoate => 3-Methyl-2-oxobutanoic acid. (R)-2,3-Dihydroxy-3-methylbutanoate <=> 3-Methyl-2-oxobutanoic acid + H2O (R04441, EC 4.2.1.9). Catalysed by dihydroxy-acid dehydratase: ilvD (R3I40_03435).
Step 5: 3-Methyl-2-oxobutanoic acid => L-Valine. L-Valine + 2-Oxoglutarate <=> 3-Methyl-2-oxobutanoic acid + L-Glutamate (R01214, EC 2.6.1.42). Catalysed by branched-chain amino acid aminotransferase: R3I40_03470.
Step 6: New starting compound: 2-Oxobutanoate => (S)-2-Aceto-2-hydroxybutanoate. Pyruvate + 2-Oxobutanoate <=> (S)-2-Aceto-2-hydroxybutanoate + CO2 (R08648, EC 2.2.1.6). Catalysed by acetolactate synthase I/II/III large subunit: R3I40_03440; acetolactate synthase I/III small subunit: ilvN.
Step 7: (S)-2-Aceto-2-hydroxybutanoate <=> (R)-3-Hydroxy-3-methyl-2-oxopentanoate (R05069, EC 1.1.1.86). Catalysed by ketol-acid reductoisomerase: ilvC.
Step 8: (R)-3-Hydroxy-3-methyl-2-oxopentanoate <=> (R)-2,3-Dihydroxy-3-methylpentanoate. (R)-2,3-Dihydroxy-3-methylpentanoate + NADP+ <=> (R)-3-Hydroxy-3-methyl-2-oxopentanoate + NADPH + H+ (R05068, EC 1.1.1.86). Catalysed by ketol-acid reductoisomerase: ilvC.
Step 9: (R)-2,3-Dihydroxy-3-methylpentanoate => (S)-3-Methyl-2-oxopentanoic acid. (R)-2,3-Dihydroxy-3-methylpentanoate <=> (S)-3-Methyl-2-oxopentanoic acid + H2O (R05070, EC 4.2.1.9). Catalysed by dihydroxy-acid dehydratase: ilvD.
Step 10: (S)-3-Methyl-2-oxopentanoic acid => L-Isoleucine. L-Isoleucine + 2-Oxoglutarate <=> (S)-3-Methyl-2-oxopentanoic acid + L-Glutamate (R02199, EC 2.6.1.42). Catalysed by branched-chain amino acid aminotransferase: R3I40_03470.

[Leucine biosynthesis, 2-oxoisovalerate => 2-oxoisocaproate (module M00432, complete in this genome)]
Step 1: 3-Methyl-2-oxobutanoic acid + Acetyl-CoA => alpha-Isopropylmalate. alpha-Isopropylmalate + CoA <=> Acetyl-CoA + 3-Methyl-2-oxobutanoic acid + H2O (R01213, EC 2.3.3.13). Catalysed by 2-isopropylmalate synthase: cimA (R3I40_03475), leuA (R3I40_05490).
Step 2: alpha-Isopropylmalate <=> (2R,3S)-3-Isopropylmalate. alpha-Isopropylmalate <=> 2-Isopropylmaleate + H2O (R03968, EC 4.2.1.33). Catalysed by 3-isopropylmalate/(R)-2-methylmalate dehydratase large subunit: leuC (R3I40_03540); 3-isopropylmalate/(R)-2-methylmalate dehydratase small subunit: leuD (R3I40_03545). Then: (2R,3S)-3-Isopropylmalate <=> 2-Isopropylmaleate + H2O (R04001, EC 4.2.1.33). Catalysed by 3-isopropylmalate/(R)-2-methylmalate dehydratase large subunit: leuC; 3-isopropylmalate/(R)-2-methylmalate dehydratase small subunit: leuD.
Step 3: (2R,3S)-3-Isopropylmalate => 4-Methyl-2-oxopentanoate. (2R,3S)-3-Isopropylmalate + NAD+ <=> (2S)-2-Isopropyl-3-oxosuccinate + NADH + H+ (R04426, EC 1.1.1.85). Catalysed by 3-isopropylmalate dehydrogenase: R3I40_03465. Then: 4-Methyl-2-oxopentanoate + CO2 <=> (2S)-2-Isopropyl-3-oxosuccinate (R01652). Non-enzymatic.

[Isoleucine biosynthesis, pyruvate => 2-oxobutanoate (module M00535, partly present)]
Step 1: Pyruvate => (R)-2-Methylmalate. Reaction R07399.
Step 2: (R)-2-Methylmalate => 2-Methylmaleate. (R)-2-Methylmalate <=> 2-Methylmaleate + H2O (R03896, EC 4.2.1.35). Catalysed by 3-isopropylmalate/(R)-2-methylmalate dehydratase large subunit: leuC; 3-isopropylmalate/(R)-2-methylmalate dehydratase small subunit: leuD.
Step 3: 2-Methylmaleate => D-erythro-3-Methylmalate. 2-Methylmaleate + H2O <=> D-erythro-3-Methylmalate (R03898, EC 4.2.1.35). Catalysed by 3-isopropylmalate/(R)-2-methylmalate dehydratase large subunit: leuC; 3-isopropylmalate/(R)-2-methylmalate dehydratase small subunit: leuD.
Step 4: D-erythro-3-Methylmalate => 2-Oxobutanoate. 2-Oxobutanoate + CO2 + NADH + H+ <=> D-erythro-3-Methylmalate + NAD+ (R00994, EC 1.1.1.85). Catalysed by 3-isopropylmalate dehydrogenase: R3I40_03465.

[Further reactions]
  L-Threonine => 2-Oxobutanoate. L-Threonine <=> 2-Oxobutanoate + Ammonia (R00996, EC 4.3.1.19). Catalysed by threonine dehydratase: ilvA (R3I40_01095).
  3-Methyl-2-oxobutanoic acid <=> L-Valine. L-Valine + Pyruvate <=> 3-Methyl-2-oxobutanoic acid + L-Alanine (R01215, EC 2.6.1.66). Catalysed by alanine-synthesizing transaminase: R3I40_08690.
  L-Leucine <=> 4-Methyl-2-oxopentanoate. L-Leucine + 2-Oxoglutarate <=> 4-Methyl-2-oxopentanoate + L-Glutamate (R01090, EC 2.6.1.42). Catalysed by branched-chain amino acid aminotransferase: R3I40_03470.

[Modules complete in this genome]
  Valine/isoleucine biosynthesis, pyruvate => valine / 2-oxobutanoate => isoleucine (M00019)
  Isoleucine biosynthesis, threonine => 2-oxobutanoate => isoleucine (M00570)
  Leucine biosynthesis, 2-oxoisovalerate => 2-oxoisocaproate (M00432)
